Organism: Rubellimicrobium roseum. Proteins placed by automatic annotation (unreviewed entries).

Member: pyrroloquinoline-quinone synthase (EC 1.3.3.11). Genes: pqqC (FHG71_06565, A0A5C4NKM4)
  6-(2-amino-2-carboxyethyl)-7,8-dioxo-1,2,3,4,7,8-hexahydroquinoline-2,4-dicarboxylate + 3 O2 = pyrroloquinoline quinone + 2 H2O2 + 2 H2O + H(+) [RHEA:10692]
Member: PqqA peptide cyclase (EC 1.21.98.4). Genes: pqqE (FHG71_06575, A0A5C4NDZ9)
  [PQQ precursor protein] + S-adenosyl-L-methionine = E-Y cross-linked-[PQQ precursor protein] + 5'-deoxyadenosine + L-methionine + H(+) [RHEA:56836]
Other members. Genes: pqqA (FHG71_06555, A0A5C4NED7), pqqD (FHG71_06570, A0A5C4NG75), pqqB (FHG71_06560, A0A5C4NHN3)

Pathway: pyrroloquinoline quinone biosynthesis (cofactor biosynthesis) in Rubellimicrobium roseum.
